Archaeal ribosomal proteins in Candidatus Pacearchaeota archaeon

Genome GCA_026016245.1 (Other_Archaea); 23 of 33 orthologous groups present.

- Rpl7Ae, Ribosomal protein L7Ae (RNA K-turn-binding protein) (COG1358): IB618_00340 (UZE94013.1, 136 aa)
- RPP1A, Ribosomal protein L12E/L44/L45/RPP1/RPP2 (COG2058): IB618_03305 (UZE93769.1, 93 aa)
- RPL15A, Ribosomal protein L15E (COG1632): IB618_00680 (UZE94077.1, 193 aa)
- RPL18A, Ribosomal protein L18E (COG1727): IB618_02820 (UZE93676.1, 127 aa)
- RPL19A, Ribosomal protein L19E (COG2147): IB618_02640 (UZE93647.1, 142 aa)
- RPL21A, Ribosomal protein L21E (COG2139): IB618_02860 (UZE93683.1, 84 aa)
- RPL24A, Ribosomal protein L24E (COG2075): IB618_00325 (UZE94011.1, 62 aa)
- RPL31A, Ribosomal protein L31E (COG2097): IB618_02210 (UZE93568.1, 191 aa)
- Rpl32e, Ribosomal protein L32E (COG1717): IB618_02635 (UZE93646.1, 202 aa)
- Rpl35A, Ribosomal protein L35AE/L33A (COG2451): IB618_02525 (UZE93625.1, 85 aa)
- RPL43A, Ribosomal protein L37AE/L43A (COG1997): IB618_02510 (UZE93623.1, 71 aa)
- RPL39, Ribosomal protein L39E (COG2167): IB618_02205 (UZE94357.1, 76 aa)
- RPL42A, Ribosomal protein L44E (COG1631): IB618_03550 (UZE93816.1, 106 aa)
- RPS3A, Ribosomal protein S3AE (COG1890): IB618_03555 (UZE93817.1, 176 aa)
- RPS4A, Ribosomal protein S4E (COG1471): IB618_02610 (UZE93641.1, 220 aa)
- RPS6A, Ribosomal protein S6E (S10) (COG2125): IB618_01070 (UZE94151.1, 204 aa)
- RPS8A, Ribosomal protein S8E (COG2007): IB618_03635 (UZE93830.1, 124 aa)
- RPS17A, Ribosomal protein S17E (COG1383): IB618_02380 (UZE93601.1, 63 aa)
- RPS19A, Ribosomal protein S19E (S16A) (COG2238): IB618_02200 (UZE93567.1, 145 aa)
- RPS24A, Ribosomal protein S24E (COG2004): IB618_01235 (UZE94181.1, 108 aa)
- RPS27ae, Ribosomal protein S27AE (COG1998): IB618_01240 (UZE94182.1, 82 aa)
- RPS27A, Ribosomal protein S27E (COG2051): IB618_03675 (UZE94351.1, 61 aa)
- RPS28A, Ribosomal protein S28E/S33 (COG2053): IB618_00335 (UZE94338.1, 82 aa)
Not found in this genome: RPL13 (COG4352), RPL14A (COG2163), RPL20A (COG2157), RPL30E (COG1911), RPL34A (COG2174), RPL37A (COG2126), RPL40A (COG1552), RPS25 (COG4901), RPS26B (COG4830), RPS30 (COG4919)
